Receptor: VSIR
Organism: Sus scrofa

Ligands in cell-cell communication lists:
IGSF11: listed by ConnectomeDB2025; inferred from the human pair; PMID 30220083
LGALS9: listed by ConnectomeDB2025; inferred from the human pair; PMID 33329552
LRIG1: listed by ConnectomeDB2025; inferred from the human pair; PMID 38758807